Organism: Arabidopsis thaliana
Source: MapMan bin assignment (MapMan store resource 532)

Anterograde (71):
LCV3 AT4G09560 AT3G10780 VSR6 AT1G26690 AT3G12180 LCV2 AT4G32640 AT1G71980 VSR7 AT1G62880 VSR2 AT2G30050 AT1G09580 AT5G50650 AT5G24170 AT1G05785 AT1G22670 AT5G01430 AT4G12090 VSR3 GRV2 AT1G69460 AT3G03180 VSR4
AT1G35625 AT1G51160 AT3G63460 AT5G58030 SAR2 AT3G22845 AT5G02280 AT1G14010 AT1G12390 AT3G49420 RMR1 COV1 CEF AT1G05520 p24beta2 AT5G50550 AT5G47490 STL2P AT5G54750 AT3G23660 AT2G03040 VSR5 AT1G12340 p24delta5 AT5G43670
AT3G62560 SARA1A AT4G14160 AT1G35630 AT1G80500 AT2G21630 AT2G03290 AT3G29070 AT5G23550 AT1G02620 AT3G01340 AT1G57620 AT5G47480 LCV1 VSR1 AT4G26550 AT5G56020 SAR1B AT3G05000 AT1G18830 ERMO2

Retrograde (85):
AGD1, AGD13, AGD15, AGD2, AGD4, AGD5, AGD6, AGD7, AGD8, AGD9, ARF1, ARF1A1C, ARF3, ARFA1B, ARFA1D, ARFA1E, ARFA1F, ARFB1B, ARFB1C, ARFC1, AT1G08400, AT1G22200, AT1G30630, AT1G31780, AT1G36050,
AT1G48550, AT1G50950, AT1G52360, AT1G60970, AT1G62020, AT1G67930, AT1G73430, AT1G79990, AT2G16200, AT2G18240, AT2G21390, AT2G34840, AT2G42700, AT3G07940, AT3G09800, AT3G15980, AT3G22290, AT3G60860, AT4G01395, AT4G08520, AT4G24840, AT4G31480, AT4G31490, AT4G34450, AT4G35380,
AT4G38200, AT5G05010, AT5G11980, AT5G16300, AT5G24350, ATMIN7, ATRER1A, ATRER1C1, ATZW10, BLOS1, BLOS2, EDA10, ERD2, ERD2B, EYE, GN, GNL1, GNL2, MAG1, MAG2, PDIL5-3, PDIL5-4, RER1B, RPA, SFC,
SNX1, SNX2a, SNX2b, VPS26A, VPS26B, VPS35A, VPS35B, VPS35C, ZAC, ZIGA4

Endocytic (58):
AMSH1, AMSH2, AMSH3, AT1G06210, AT1G13340, AT1G15130, AT1G20110, AT1G21380, AT1G25420, AT1G34220, AT1G51900, AT1G52315, AT1G61690, AT1G76970, AT1G79910, AT2G14830, AT2G19710, AT2G36680, AT2G38410, AT3G08790, AT3G15490, AT4G24370, AT4G29440, AT4G32350, AT4G32760,
AT4G34660, AT4G35730, AT5G01760, AT5G04920, AT5G16880, AT5G25260, AT5G63640, AT5G64870, EHD1, EHD2, ELC, ELC-Like, EXT-like, FLOT1, SKD1, SNF7.1, SNF7.2, VPS2.1, VPS2.2, VPS2.3, VPS20.1, VPS20.2, VPS22, VPS24.1, VPS24.2,
VPS25, VPS28-1, VPS28-2, VPS37-1, VPS46.1, VPS46.2, VPS60.1, VPS60.2

Exocytic (59):
AT1G09330 AT1G10180 AT1G10385 AT2G18840 AT2G42520 AT3G05280 AT3G28430 AT3G48860 AT3G51050 AT3G58510 AT3G58570 AT4G08630 AT4G25070 AT4G30260 AT5G13260 AT5G23700 AT5G27490 EXO70A1 EXO70A2 EXO70A3 EXO70B1 EXO70B2 EXO70C1 EXO70C2 EXO70D1
EXO70D2 EXO70D3 EXO70E1 EXO70E2 EXO70F1 EXO70G1 EXO70G2 EXO70H1 EXO70H2 EXO70H3 EXO70H4 EXO70H5 EXO70H6 EXO70H7 EXO70H8 EXO84B SC3 SCAMP2 SCAMP3 SCAMP4 SCAMP5 SCD1 SEC10 SEC15A SEC15B
SEC3A SEC3B SEC5A SEC5B SEC6 SEC8 TET7 TET8 TET9

Multi-pathway regulation (286):
ADL6, alpha-ADR, ALPHA-SNAP1, ALPHA-SNAP2, AP19, ARA-2, ARA4, ARA6, ARA7, ArRABA1h, AT1G03050, AT1G04830, AT1G05020, AT1G10730, AT1G12470, AT1G14686, AT1G14910, AT1G15370, AT1G16020, AT1G16225, AT1G16230, AT1G20760, AT1G21630, AT1G21660, AT1G22860,
AT1G23935, AT1G24560, AT1G25240, AT1G29060, AT1G30280, AT1G31730, AT1G33475, AT1G47830, AT1G50120, AT1G50970, AT1G60070, AT1G68110, AT1G71300, AT1G80910, AT2G01600, AT2G01920, AT2G07360, AT2G19240, AT2G19790, AT2G20440, AT2G20760, AT2G20790, AT2G20930, AT2G25350, AT2G25430,
AT2G27900, AT2G28390, AT2G30710, AT2G37290, AT2G39280, AT2G43160, AT2G43490, AT2G47960, AT3G02460, AT3G07890, AT3G08530, AT3G11130, AT3G14910, AT3G15160, AT3G15920, AT3G16270, AT3G17900, AT3G19870, AT3G49350, AT3G50590, AT3G50860, AT3G51890, AT3G55020, AT3G59290, AT3G59570,
AT4G00005, AT4G02030, AT4G02650, AT4G10170, AT4G11380, AT4G12770, AT4G12780, AT4G13730, AT4G14600, AT4G23460, AT4G24550, AT4G25940, AT4G27100, AT4G27840, AT4G28550, AT4G29950, AT4G32160, AT4G32285, AT4G35410, AT4G36520, AT4G39820, AT5G05570, AT5G11490, AT5G11710, AT5G16280,
AT5G22780, AT5G24390, AT5G24710, AT5G35200, AT5G39630, AT5G41940, AT5G46630, AT5G52270, AT5G52580, AT5G52990, AT5G53570, AT5G54780, AT5G57200, AT5G57210, AT5G57460, AT5G59840, AT5G65950, ATBET12, ATFP8, ATGRIP, AtSec20, ATSYP24, ATVPS33, ATYKT62, AUL1,
BS14A, CASP, CLC2, CLUB, DAW1, delta-ADR, DL3, EMB2754, GAMMA-ADAPTIN 1, GB2, GC1, GC2, GC4, GC5, GC6, GDAP1, GDI, GDI1, GDI2, GOS11, GOS12, HAP13, HIT1, JAC1, MEMB11,
MEMB12, MPI7, NPSN11, NPSN12, NPSN13, NSF, PAM1, PAT2, POK, PRA1.A1, PRA1.A2, PRA1.A3, PRA1.B1, PRA1.B2, PRA1.B3, PRA1.B4, PRA1.B5, PRA1.B6, PRA1.C, PRA1.E, PRA1.F1, PRA1.F4, PRA1.G1, PRA1.G2, PRA1.H,
PRA7, PRA8, RA-5, RAB11c, RAB18, RAB1A, RAB1C, RAB6A, RAB7A, RAB7B, RAB8, RAB8C, RABA1b, RABA1c, RABA1d, RABA1e, RABA1f, RABA1g, RABA1i, RABA2b, RABA2c, RABA2D, RABA3, RABA4a, RABA4B,
RABA4C, RABA4D, RABA5a, RABA5b, RABA5d, RABA5E, RABA6a, RABA6b, RABB1a, RABB1C, RABC2A, RABC2b, RABE1c, RABE1e, RABG1, RABG3A, RABG3B, RABG3c, RABG3d, RABG3E, RABH1a, RABH1c, RABH1d, RABH1e, REP,
RGTA1, RGTA2, RGTB1, RGTB2, RHA1, SAR1, SEC22, SETH5, SGR4, SNAP29, SNAP30, SNAP33, SYP111, SYP112, SYP121, SYP122, SYP123, SYP124, SYP125, SYP131, SYP132, SYP21, SYP23, SYP31, SYP32,
SYP41, SYP42, SYP43, SYP51, SYP52, SYP61, SYP71, SYP72, SYP73, SYP81, TNO1, TPLATE, TRS120, VAM3, VAMP711, VAMP712, VAMP713, VAMP714, VAMP721, VAMP723, VAMP724, VAMP725, VAMP726, VAMP727, VAMP728,
VCL1, VPS11, VPS41, VPS45, VPS54, VPS9A, VPS9B, VTI13, VTI1B, YKT61, ZIP4

MapMan bin: Vesicle trafficking
Identifier: 22
Child terms with annotated genes: Vesicle trafficking > anterograde trafficking (71); Vesicle trafficking > retrograde trafficking (85); Vesicle trafficking > endocytic trafficking (58); Vesicle trafficking > exocytic trafficking (59); Vesicle trafficking > multi-pathway trafficking regulation (286)
